Pathway: Fluorobenzoate degradation - Tateyamaria sp. SN3-11
KEGG pathway tate00364
Organism: Tateyamaria sp. SN3-11 (Prokaryotes > Bacteria > Alphaproteobacteria > Tateyamaria)
Genes are placed on KEGG's reference pathway by orthology. The organism may not use every step.
Only part of this genome's gene assignments is listed here.
Class: Metabolism > Xenobiotics biodegradation and metabolism

## Reactions
- Bromoxynil => 3,5-Dibromo-4-hydroxybenzamide. Bromoxynil + H2O <=> 3,5-Dibromo-4-hydroxybenzamide (R07780, EC 4.2.1.84). Catalysed by nitrile hydratase subunit alpha: nthA (ACMHLQ_04550); nitrile hydratase subunit beta: nthB (ACMHLQ_04545).
- 5-Fluoromuconolactone => 2-Maleylacetate. 5-Fluoromuconolactone + H2O <=> 2-Maleylacetate + Hydrofluoric acid (R08120, EC 3.1.1.45). Catalysed by carboxymethylenebutenolidase: yghX (ACMHLQ_09105).
- 4-Fluoromuconolactone => 2-Maleylacetate. 4-Fluoromuconolactone + H2O <=> 2-Maleylacetate + Hydrofluoric acid (R08121, EC 3.1.1.45). Catalysed by carboxymethylenebutenolidase: yghX.
